AGORA2 Shigella dysenteriae Sd197: Reactions with no subsystem
Organism: Shigella dysenteriae Sd197
29 reactions and 10 genes.

1. ATP synthase (four protons for one ATP), periplasmatic (ATPS4pp)
   ADP [cytosol] + 4 proton [periplasm] + hydrogenphosphate [cytosol] -> ATP [cytosol] + Water [cytosol] + 3 proton [cytosol]

2. cytochrome oxidase bd (ubiquinol-8: 2 protons), periplasmatic (CYTBDpp)
   2 proton [cytosol] + 0.5 O2 [cytosol] + Ubiquinol-8 [cytosol] -> Water [cytosol] + 2 proton [periplasm] + Ubiquinone-8 [cytosol]

3. formate dehydrogenase (quinone-8: 2 protons), periplasmatic (FDH2pp)
   Formate [cytosol] + 3 proton [cytosol] + Ubiquinone-8 [cytosol] -> Carbon dioxide [cytosol] + 2 proton [periplasm] + Ubiquinol-8 [cytosol]

4. FMNH2-dependent monooxygenase (FDMO), EC 1.14.14.5
   Reduced FMN + Isethionic acid + O2 -> FMN + glycolaldehyde + Water + proton + Sulfite  (cytosol)
   Genes: g.231.peg.1655 or g.231.peg.1812

5. FMNH2-dependent monooxygenase (methanesulfonate) (FDMO2), EC 1.14.14.34, 1.14.14.5, 1.14.14.
   Reduced FMN + methanesulfonate + O2 -> formaldehyde + FMN + Water + proton + Sulfite  (cytosol)
   Genes: g.231.peg.1812 or g.231.peg.1655

6. FMNH2-dependent monooxygenase (ethanesulfonate) (FDMO3)
   ethanesulfonate + Reduced FMN + O2 -> Acetaldehyde + FMN + Water + proton + Sulfite  (cytosol)
   Genes: g.231.peg.1812 or g.231.peg.1655

7. FMNH2-dependent monooxygenase (butanesulfonate) (FDMO4), EC 1.14.14.5
   butanesulfonate + Reduced FMN + O2 -> Butanal + FMN + Water + proton + Sulfite  (cytosol)
   Genes: g.231.peg.1812 or g.231.peg.1655

8. FMN-dependent monooxygenase (hexanesulfonate) (FDMO5)
   Reduced FMN + hexanesulfonate + O2 -> FMN + Water + proton + hexanal + Sulfite  (cytosol)
   Genes: g.231.peg.1655 or g.231.peg.1812

9. FMNH2-dependent monooxygenase (sulfoacetate) (FDMO6)
   Reduced FMN + O2 + sulfoacetate -> FMN + glyoxylate + Water + proton + Sulfite  (cytosol)
   Genes: g.231.peg.1655 or g.231.peg.1812

10. Fe2 NAD oxidoreductase (FE2DH)
   2 Fe2+ + proton + Nicotinamide adenine dinucleotide <-> 2 Fe3+ + Nicotinamide adenine dinucleotide - reduced  (cytosol)
   Genes: g.231.peg.5025

11. biomass358
   0.0030965 10-Formyltetrahydrofolate + 0.0030965 2-Demethylmenaquinone 8 + 0.0030965 5-Methyltetrahydrofolate + 0.0030965 acyl carrier protein + 0.025011 Peptidoglycan polymer (n subunits) + 0.0030965 Adenosylcobalamin + 0.42793 L-alanine + 0.0030965 S-Adenosyl-L-methionine + 0.2467 L-arginine + 0.20083 L-asparagine + 0.20083 L-aspartate + 40.1102 ATP + 0.0030965 calcium(2+) + 0.0030965 Chloride + 0.010648 cardiolipin (tetraoctadecanoyl, n-C18:0) + 0.010648 cardiolipin (14-methyl-hexadecanoyl, anteiso-C17) + 0.010648 cardiolipin (15-methyl-hexadecanoyl, iso-C17) + 0.0030965 Coenzyme A + 0.0030965 Co2+ + 0.025011 core oligosaccharide lipid A + 0.084104 CTP + 0.0030965 Cu2+ + 0.076146 L-cysteine + 0.01571 dATP + 0.016331 dCTP + 0.016331 dGTP + DNA replication + 0.02504 dTDP-L-rhamnose + 0.01571 dTTP + 0.0030965 Flavin adenine dinucleotide oxidized + 0.0030965 Fe2+ + 0.0030965 Fe3+ + 0.21909 L-glutamine + 0.21909 L-glutamate + 0.50987 Glycine + 0.0030965 Reduced glutathione + 0.13541 GTP + 35.5403 Water + 0.079264 L-histidine + 0.2418 L-isoleucine + 0.0030965 potassium + 0.02504 KDO(2)-lipid IV(A) with laurate + 0.37539 L-leucine + 0.28544 L-lysine + 0.1278 L-methionine + 0.0030965 magnesium + 0.0030965 Mn2+ + 0.0030965 Menaquinone 8 + 0.0030965 Nicotinamide adenine dinucleotide + 0.0030965 Nicotinamide adenine dinucleotide phosphate + 0.010648 phosphatidylethanolamine (dioctadecanoyl, n-C18:0) + 0.010648 Phosphatidylethanolamine (14-methyl-hexadecanoyl, anteiso-C17) + 0.010648 Phosphatidylethanolamine (15-methyl-hexadecanoyl, iso-C17) + 0.010648 Phosphatidylglycerol (dioctadecanoyl, n-C18:0) + 0.010648 Phosphatidylglycerol (14-methyl-hexadecanoyl, anteiso-C17) + 0.010648 Phosphatidylglycerol (15-methyl-hexadecanoyl, iso-C17) + 0.15452 L-phenylalanine + 0.0030965 Protoheme + 0.18435 L-proline + Protein biosynthesis + 0.0030965 Putrescine + 0.0030965 Pyridoxal 5-phosphate + 0.0030965 Ubiquinone-8 + 0.0030965 Riboflavin + RNA transcription + 0.17946 L-serine + 0.0030965 Siroheme + 0.0030965 sulfate + 0.0030965 Spermidine + 0.0030965 5,6,7,8-Tetrahydrofolate + 0.0030965 Thiamine diphosphate + 0.21107 L-threonine + 0.047202 L-tryptophan + 0.12068 L-tyrosine + 0.025011 Undecaprenyl diphosphate + 0.090832 UTP + 0.35223 L-valine + 0.0030965 Zinc -> 0.025011 Peptidoglycan polymer (n-1 subunits) + 40 ADP + 0.0030965 apoprotein + Produced biomass + 0.0030965 Cobinamide + 0.0030965 5,6-Dimethylbenzimidazole + 40 proton + 39.9969 hydrogenphosphate + 0.4846 Diphosphate  (cytosol)

12. flavin reductase (NAD) (FLVRx), EC 1.5.1.36, 1.5.1.41
   proton + Nicotinamide adenine dinucleotide - reduced + Riboflavin -> Nicotinamide adenine dinucleotide + Reduced riboflavin  (cytosol)
   Genes: g.231.peg.2683

13. frdo (FRDO), EC 1.18.1.2
   Reduced ferredoxin + Nicotinamide adenine dinucleotide phosphate -> Oxidized ferredoxin + proton + Nicotinamide adenine dinucleotide phosphate - reduced  (cytosol)
   Genes: g.231.peg.3717

14. hydrogenase (ubiquinone-8: 2 protons), periplasmatic (HYD1pp)
   Hydrogen [cytosol] + 2 proton [cytosol] + Ubiquinone-8 [cytosol] -> 2 proton [periplasm] + Ubiquinol-8 [cytosol]

15. NADH dehydrogenase (ubiquinone-8 ) (NADH5), EC 1.6.5.3
   proton + Nicotinamide adenine dinucleotide - reduced + Ubiquinone-8 -> Nicotinamide adenine dinucleotide + Ubiquinol-8  (cytosol)
   Genes: g.231.peg.1888

16. NADH dehydrogenase (ubiquinone-8 & 3.5 protons), periplasmatic (NADH6pp)
   4.5 proton [cytosol] + Nicotinamide adenine dinucleotide - reduced [cytosol] + Ubiquinone-8 [cytosol] -> 3.5 proton [periplasm] + Nicotinamide adenine dinucleotide [cytosol] + Ubiquinol-8 [cytosol]

17. Nitrate reductase (Ubiquinol-8), periplasmatic (NO3R1pp)
   2 proton [cytosol] + Nitrate [cytosol] + Ubiquinol-8 [cytosol] -> Water [cytosol] + 2 proton [periplasm] + Nitrite [cytosol] + Ubiquinone-8 [cytosol]

18. Respiratory nitrate reductase, periplasmic (Ubiquinol), periplasmatic (NO3rPuqpp)
   Nitrate [periplasm] + Ubiquinol-8 [cytosol] -> Water [periplasm] + Nitrite [periplasm] + Ubiquinone-8 [cytosol]

19. cytochrome oxidase bd (menaquinol-8: 2 protons), periplasmatic (CYTBD2pp)
   2 proton [cytosol] + Menaquinol 8 [cytosol] + 0.5 O2 [cytosol] -> Water [cytosol] + 2 proton [periplasm] + Menaquinone 8 [cytosol]

20. Hydrogenase (menaquinone8: 2 protons), periplasmatic (HYD2pp)
   Hydrogen [cytosol] + 2 proton [cytosol] + Menaquinone 8 [cytosol] -> 2 proton [periplasm] + Menaquinol 8 [cytosol]

21. Dimethyl sulfoxide reductase (Menaquinol), periplasmatic (DMSORmqpp)
   Dimethyl sulfoxide [periplasm] + Menaquinol 8 [cytosol] -> Dimethyl sulfide [periplasm] + Water [periplasm] + Menaquinone 8 [cytosol]

22. NADH dehydrogenase (menaquinone-8 & 0 protons) (NADH10), EC 1.6.5.3
   proton + Menaquinone 8 + Nicotinamide adenine dinucleotide - reduced -> Menaquinol 8 + Nicotinamide adenine dinucleotide  (cytosol)
   Genes: g.231.peg.1888

23. Nitrate reductase (Menaquinol-8), periplasmatic (NO3R2pp)
   2 proton [cytosol] + Menaquinol 8 [cytosol] + Nitrate [cytosol] -> Water [cytosol] + 2 proton [periplasm] + Menaquinone 8 [cytosol] + Nitrite [cytosol]

24. Respiratory nitrate reductase, periplasmic (Menaquinol), periplasmatic (NO3rPmqpp)
   Menaquinol 8 [cytosol] + Nitrate [periplasm] -> Water [periplasm] + Menaquinone 8 [cytosol] + Nitrite [periplasm]

25. Trimethylamine N-oxide reductase menaquinol 8 (extracellular) irreversible, periplasmatic (TMAOR1epp)
   proton [periplasm] + Menaquinol 8 [cytosol] + Trimethylamine N-oxide [periplasm] -> Water [periplasm] + Menaquinone 8 [cytosol] + trimethylamine [periplasm]

26. Trimethylamine N-oxide reductase demethylmenaquinol 8 (extracellular), periplasmatic (TMAOR2epp)
   2-Demethylmenaquinol 8 [cytosol] + proton [periplasm] + Trimethylamine N-oxide [periplasm] <-> 2-Demethylmenaquinone 8 [cytosol] + Water [periplasm] + trimethylamine [periplasm]

27. Hydrogenase (Demethylmenaquinone-8: 2 protons) (HYD3), EC 1.12.99.6
   2-Demethylmenaquinone 8 + Hydrogen -> 2-Demethylmenaquinol 8  (cytosol)
   Genes: (g.231.peg.2515 or g.231.peg.569) and (g.231.peg.2936 or g.231.peg.799)

28. Dimethyl sulfoxide reductase (2-demethylmenaquinone), periplasmatic (DMSORdmqpp)
   2-Demethylmenaquinol 8 [cytosol] + Dimethyl sulfoxide [periplasm] -> 2-Demethylmenaquinone 8 [cytosol] + Dimethyl sulfide [periplasm] + Water [periplasm]

29. NADH dehydrogenase (demethylmenaquinone-8 & 0 protons) (NADH9), EC 1.6.5.3
   2-Demethylmenaquinone 8 + proton + Nicotinamide adenine dinucleotide - reduced -> 2-Demethylmenaquinol 8 + Nicotinamide adenine dinucleotide  (cytosol)
   Genes: g.231.peg.1888